Tetrapisispora blattae CBS 6284 type strain:CBS 6284

Carbohydrate-active enzymes of this genome, by CAZy family (locus or protein name [GenBank protein]).
Taxonomy ID: 1071380
Lineage: cellular organisms; Eukaryota; Opisthokonta; Fungi; Dikarya; Ascomycota; saccharomyceta; Saccharomycotina; Saccharomycetes; Saccharomycetales; Saccharomycetaceae; Tetrapisispora; Tetrapisispora blattae
Glycoside Hydrolases (GH) in 49 proteins; GlycosylTransferases (GT) in 95 proteins; Carbohydrate Esterases (CE) in 1 proteins; Carbohydrate-Binding Modules (CBM) in 13 proteins

GH5
  TBLA_0A00910 (Tbla0a00910) [CCH57891.1]
  TBLA_0A09860 (Tbla0a09860) [CCH58769.1]
  TBLA_0E00950 (Tbla0e00950) [CCH61156.1]
  TBLA_0E02530 (Tbla0e02530) [CCH61307.1]
  TBLA_0J00800 (Tbla0j00800) [CCH63078.1]
GH13+GH133
  TBLA_0J00110 (Tbla0j00110) [CCH63012.1]
GH15
  TBLA_0B06900 (Tbla0b06900) [CCH59511.1]
GH16
  TBLA_0B06710 (Tbla0b06710) [CCH59493.1]
  TBLA_0C04560 (Tbla0c04560) [CCH60253.1]
  TBLA_0D02850 (Tbla0d02850) [CCH60786.1]
GH17
  TBLA_0A08940 (Tbla0a08940) [CCH58683.1]
  TBLA_0C07050 (Tbla0c07050) [CCH60496.1]
  TBLA_0C07120 (Tbla0c07120) [CCH60503.1]
GH18
  TBLA_0A02790 (Tbla0a02790) [CCH58077.1]
GH18+CBM19
  TBLA_0E01050 (Tbla0e01050) [CCH61165.1]
GH31
  TBLA_0A10040 (Tbla0a10040) [CCH58784.1]
GH37
  TBLA_0F00290 (Tbla0f00290) [CCH61573.1]
  TBLA_0G00780 (Tbla0g00780) [CCH62025.1]
GH38
  TBLA_0B06110 (Tbla0b06110) [CCH59437.1]
GH47
  TBLA_0B06140 (Tbla0b06140) [CCH59440.1]
  TBLA_0D02500 (Tbla0d02500) [CCH60753.1]
  TBLA_0E04960 (Tbla0e04960) [CCH61545.1]
GH63
  TBLA_0A08950 (Tbla0a08950) [CCH58684.1]
GH65
  TBLA_0D05090 (Tbla0d05090) [CCH61003.1]
  TBLA_0I00980 (Tbla0i00980) [CCH62757.1]
GH72
  TBLA_0A04850 (Tbla0a04850) [CCH58278.1]
  TBLA_0A07740 (Tbla0a07740) [CCH58563.1]
  TBLA_0D01120 (Tbla0d01120) [CCH60620.1]
GH72+CBM43
  TBLA_0C07070 (Tbla0c07070) [CCH60498.1]
  TBLA_0A08860 (Tbla0a08860) [CCH58675.1]
GH76
  TBLA_0B03320 (Tbla0b03320) [CCH59173.1]
  TBLA_0C03850 (Tbla0c03850) [CCH60186.1]
  TBLA_0H02580 (Tbla0h02580) [CCH62542.1]
  TBLA_0H02590 (Tbla0h02590) [CCH62543.1]
  TBLA_0H02600 (Tbla0h02600) [CCH62544.1]
GH81
  TBLA_0H01120 (Tbla0h01120) [CCH62400.1]
  TBLA_0A04130 (Tbla0a04130) (fragment) [CCH58209.1]
GH132
  TBLA_0B02780 (Tbla0b02780) [CCH59120.1]
  TBLA_0B06660 (Tbla0b06660) [CCH59488.1]
  TBLA_0D05570 (Tbla0d05570) [CCH61049.1]
  TBLA_0E03780 (Tbla0e03780) [CCH61432.1]
  TBLA_0G02570 (Tbla0g02570) [CCH62195.1]
GHnc
  TBLA_0A07470 (Tbla0a07470) [CCH58537.1]
  TBLA_0G01770 (Tbla0g01770) [CCH62120.1]
  TBLA_0I02080 (Tbla0i02080) [CCH62866.1]
GT1
  TBLA_0A05320 (Tbla0a05320) [CCH58325.1]
  TBLA_0B09870 (Tbla0b09870) (fragment) [CCH59805.1]
  TBLA_0I02050 (Tbla0i02050) (fragment) [CCH62863.1]
GT2
  TBLA_0A02190 (Tbla0a02190) [CCH58019.1]
  TBLA_0B00640 (Tbla0b00640) [CCH58907.1]
  TBLA_0B04940 (Tbla0b04940) [CCH59329.1]
  TBLA_0B06770 (Tbla0b06770) [CCH59499.1]
  TBLA_0G02840 (Tbla0g02840) [CCH62221.1]
  TBLA_0J00120 (Tbla0j00120) [CCH63013.1]
GT3
  TBLA_0D05020 (Tbla0d05020) [CCH60996.1]
GT4
  TBLA_0B05350 (Tbla0b05350) [CCH59367.1]
  TBLA_0B05860 (Tbla0b05860) [CCH59412.1]
  TBLA_0D01250 (Tbla0d01250) [CCH60633.1]
GT8
  TBLA_0B02720 (Tbla0b02720) [CCH59114.1]
  TBLA_0D05740 (Tbla0d05740) [CCH61065.1]
GT15
  TBLA_0A00470 (Tbla0a00470) [CCH57847.1]
  TBLA_0A00480 (Tbla0a00480) [CCH57848.1]
  TBLA_0B01440 (Tbla0b01440) [CCH58987.1]
  TBLA_0B01770 (Tbla0b01770) [CCH59020.1]
  TBLA_0B04620 (Tbla0b04620) [CCH59298.1]
  TBLA_0B04730 (Tbla0b04730) [CCH59308.1]
  TBLA_0B06020 (Tbla0b06020) [CCH59428.1]
  TBLA_0C00180 (Tbla0c00180) [CCH59839.1]
  TBLA_0D05760 (Tbla0d05760) (probable fragment) [CCH61067.1]
  TBLA_0H03370 (Tbla0h03370) [CCH62618.1]
  TBLA_0H03530 (Tbla0h03530) [CCH62634.1]
GT20
  TBLA_0F03140 (Tbla0f03140) [CCH61853.1]
  TBLA_0F03570 (Tbla0f03570) [CCH61894.1]
  TBLA_0B03050 (Tbla0b03050) [CCH59147.1]
  TBLA_0C03720 (Tbla0c03720) [CCH60175.1]
GT22
  TBLA_0B09350 (Tbla0b09350) [CCH59752.1]
  TBLA_0F04110 (Tbla0f04110) [CCH61944.1]
  TBLA_0G00270 (Tbla0g00270) [CCH61976.1]
  TBLA_0D01850 (Tbla0d01850) [CCH60692.1]
GT24
  TBLA_0A04570 (Tbla0a04570) [CCH58251.1]
GT32
  TBLA_0A00490 [CCH57849.1]
  TBLA_0C04290 (Tbla0c04290) [CCH60228.1]
  TBLA_0H03450 (Tbla0h03450) [CCH62626.1]
  TBLA_0B00380 (Tbla0b00380) [CCH58883.1]
  TBLA_0B10090 (Tbla0b10090) (probable fragment) [CCH59826.1]
GT33
  TBLA_0H01550 (Tbla0h01550) [CCH62442.1]
GT34
  TBLA_0C05640 (Tbla0c05640) [CCH60362.1]
  TBLA_0J01160 (Tbla0j01160) [CCH63113.1]
  TBLA_0A01680 (Tbla0a01680) [CCH57968.1]
GT35
  TBLA_0F01850 (Tbla0f01850) [CCH61727.1]
  TBLA_0I03210 (Tbla0i03210) [CCH62976.1]
GT39
  TBLA_0A02990 (Tbla0a02990) [CCH58099.1]
  TBLA_0A04640 (Tbla0a04640) [CCH58258.1]
  TBLA_0A10670 (Tbla0a10670) [CCH58845.1]
  TBLA_0B05710 (Tbla0b05710) [CCH59398.1]
  TBLA_0B07650 (Tbla0b07650) [CCH59581.1]
  TBLA_0B09470 (Tbla0b09470) [CCH59764.1]
  TBLA_0E02320 (Tbla0e02320) [CCH61285.1]
GT48
  TBLA_0A08870 (Tbla0a08870) [CCH58676.1]
  TBLA_0G01310 (Tbla0g01310) [CCH62077.1]
  TBLA_0C07060 (Tbla0c07060) (fragment) [CCH60497.1]
GT50
  TBLA_0B07690 (Tbla0b07690) [CCH59585.1]
GT57
  TBLA_0A09310 (Tbla0a09310) [CCH58718.1]
  TBLA_0G00970 (Tbla0g00970) [CCH62044.1]
GT58
  TBLA_0D00510 (Tbla0d00510) [CCH60560.1]
GT59
  TBLA_0B07410 (Tbla0b07410) [CCH59559.1]
GT62
  TBLA_0B02170 (Tbla0b02170) [CCH59059.1]
  TBLA_0B03270 (Tbla0b03270) [CCH59168.1]
  TBLA_0H03340 (Tbla0h03340) [CCH62615.1]
GT66
  TBLA_0A09010 (Tbla0a09010) [CCH58689.1]
GT71
  TBLA_0A00270 (Tbla0a00270) [CCH57828.1]
  TBLA_0A00640 (Tbla0a00640) [CCH57865.1]
  TBLA_0A01160 (Tbla0a01160) [CCH57916.1]
  TBLA_0C06250 (Tbla0c06250) [CCH60420.1]
  TBLA_0D03030 (Tbla0d03030) [CCH60803.1]
  TBLA_0E03990 (Tbla0e03990) [CCH61454.1]
  TBLA_0F00740 (Tbla0f00740) [CCH61619.1]
  TBLA_0G03680 (Tbla0g03680) [CCH62302.1]
  TBLA_0H00130 (Tbla0h00130) [CCH62306.1]
  TBLA_0J01190 (Tbla0j01190) [CCH63116.1]
GT76
  TBLA_0A00140 (Tbla0a00140) [CCH57816.1]
GT91
  TBLA_0B00680 (Tbla0b00680) [CCH58911.1]
  TBLA_0B00690 (Tbla0b00690) [CCH58912.1]
  TBLA_0B00700 (Tbla0b00700) [CCH58913.1]
  TBLA_0B04760 (Tbla0b04760) [CCH59311.1]
  TBLA_0B04770 (Tbla0b04770) [CCH59312.1]
  TBLA_0B04780 (Tbla0b04780) [CCH59313.1]
  TBLA_0C07230 (Tbla0c07230) [CCH60514.1]
  TBLA_0C07250 (Tbla0c07250) [CCH60516.1]
  TBLA_0C07270 (Tbla0c07270) [CCH60518.1]
  TBLA_0C07280 (Tbla0c07280) [CCH60519.1]
  TBLA_0C07290 (Tbla0c07290) [CCH60520.1]
  TBLA_0D00120 (Tbla0d00120) [CCH60522.1]
  TBLA_0F01560 (Tbla0f01560) [CCH61698.1]
  TBLA_0G03660 (Tbla0g03660) [CCH62300.1]
  TBLA_0C07240 (Tbla0c07240) (fragment) [CCH60515.1]
  TBLA_0D00130 (Tbla0d00130) (fragment) [CCH60523.1]
  TBLA_0G00100 (Tbla0g00100) [CCH61962.1]
  TBLA_0G03700 (Tbla0g03700) (fragment) [CCH62303.1]
  TBLA_0H03920 (Tbla0h03920) [CCH62673.1]
CE4
  TBLA_0B09960 (Tbla0b09960) [CCH59814.1]
CBM18+GH16
  TBLA_0D03870 (Tbla0d03870) [CCH60886.1]
  TBLA_0F02210 (Tbla0f02210) [CCH61763.1]
CBM21
  TBLA_0A09710 (Tbla0a09710) [CCH58754.1]
  TBLA_0E01130 (Tbla0e01130) [CCH61172.1]
  TBLA_0J01480 (Tbla0j01480) [CCH63144.1]
  TBLA_0D04140 (Tbla0d04140) [CCH60911.1]
CBM48
  TBLA_0B00815 (Tbla0b00815) [CCH58925.1]
  TBLA_0B09660 (Tbla0b09660) [CCH59783.1]
  TBLA_0I03270 (Tbla0i03270) [CCH62982.1]
CBM48+GH13
  TBLA_0C01380 (Tbla0c01380) [CCH59953.1]